Teichoic acid biosynthesis in Lottiidibacillus patelloidae

Class: Cell wall biogenesis. Proteins placed by automatic annotation (unreviewed entries).

Member: N-acetylglucosaminyldiphosphoundecaprenol N-acetyl-beta-D-mannosaminyltransferase (EC 2.4.1.187). Genes: CIB95_10530 (A0A263BSU9)
  UDP-N-acetyl-alpha-D-mannosamine + N-acetyl-alpha-D-glucosaminyl-di-trans,octa-cis-undecaprenyl diphosphate = N-acetyl-beta-D-mannosaminyl-(1->4)-N-acetyl-alpha-D-glucosaminyl di-trans,octa-cis-undecaprenyl diphosphate + UDP + H(+) [RHEA:16053]
